Betaine biosynthesis via choline pathway in Halomonas ventosae

Class: Amine and polyamine biosynthesis. Proteins placed by automatic annotation (unreviewed entries).

Sub-pathway: betaine from betaine aldehyde
Step 1 of 1: betaine-aldehyde dehydrogenase (EC 1.2.1.8); choline dehydrogenase (EC 1.1.99.1). Genes: betA (BCL64_101123, A0A2T0VSH5), betA (DFO68_11141, A0A4R6HCB0)
  betaine aldehyde + NAD(+) + H2O = glycine betaine + NADH + 2 H(+) [RHEA:15305]
  choline + A = betaine aldehyde + AH2 [RHEA:17433]
Step 1 of 1: betaine-aldehyde dehydrogenase (EC 1.2.1.8). Genes: betB (BCL64_101124, A0A2T0VS57), betB (DFO68_11142, A0A4R6HDA7)
  betaine aldehyde + NAD(+) + H2O = glycine betaine + NADH + 2 H(+) [RHEA:15305]
  betaine aldehyde + NADP(+) + H2O = glycine betaine + NADPH + 2 H(+) [RHEA:30067]

Not placed at a step:
Other members. Genes: betI (BCL64_101125, A0A2T0VS92), betI (DFO68_11143, A0A4R6HEK3)
